Pathway: Starch and sucrose metabolism - Anaeromyxobacter sp. Fw109-5
KEGG pathway afw00500
Organism: Anaeromyxobacter sp. Fw109-5 (Prokaryotes > Bacteria > Myxococcota > Anaeromyxobacter)
Derived from the reference map by orthology, which does not show that the pathway is active here.
Class: Metabolism > Carbohydrate metabolism

## Trehalose biosynthesis, D-glucose-1P => trehalose (module M00565, complete in this genome)
1. D-Glucose 1-phosphate => ADP-glucose. ATP + D-Glucose 1-phosphate <=> Diphosphate + ADP-glucose (R00948, EC 2.7.7.27). Catalysed by glucose-1-phosphate adenylyltransferase: Anae109_0101.
2. ADP-glucose => Amylose. ADP-glucose + Amylose <=> ADP + Amylose (R02421, EC 2.4.1.21). Catalysed by starch synthase: Anae109_0139.
3. Amylose <=> Starch (R02110, EC 2.4.1.18). Catalysed by 1,4-alpha-glucan branching enzyme: Anae109_3070; 1,4-alpha-glucan branching enzyme: Anae109_1115.
4. Starch => Maltodextrin. Starch + n H2O <=> (n+1) Maltodextrin (R11261, EC 3.2.1.68). Catalysed by isoamylase: Anae109_1106, Anae109_3315.
5. Maltodextrin <=> 1-alpha-D-[(1->4)-alpha-D-Glucosyl](n-1)-alpha-D-glucopyranoside (R01824, EC 5.4.99.15). Catalysed by (1->4)-alpha-D-glucan 1-alpha-D-glucosylmutase: Anae109_0317.
6. 1-alpha-D-[(1->4)-alpha-D-Glucosyl](n-1)-alpha-D-glucopyranoside => alpha,alpha-Trehalose. 1-alpha-D-[(1->4)-alpha-D-Glucosyl](n-1)-alpha-D-glucopyranoside + H2O <=> alpha,alpha-Trehalose + Maltodextrin (R11256, EC 3.2.1.141). Catalysed by maltooligosyltrehalose trehalohydrolase: Anae109_3802.

## Glycogen biosynthesis, glucose-1P => glycogen/starch (module M00854, complete in this genome)
1. D-Glucose 1-phosphate => UDP-glucose. UTP + D-Glucose 1-phosphate <=> Diphosphate + UDP-glucose (R00289, EC 2.7.7.9). Catalysed by UTP--glucose-1-phosphate uridylyltransferase: Anae109_3579.
2. UDP-glucose => Amylose. UDP-glucose + Amylose <=> UDP + Amylose (R00292, EC 2.4.1.11). Catalysed by glycogen synthase: Anae109_3220.
3. From the substrate of step 1: D-Glucose 1-phosphate => ADP-glucose. Reaction R00948 (Anae109_0101), as in step 1 of module M00565.
4. ADP-glucose => Amylose. Reaction R02421 (Anae109_0139), as in step 2 of module M00565.
5. Amylose => Starch. Reaction R02110 (Anae109_3070, Anae109_1115), as in step 3 of module M00565.

## Glycogen degradation, glycogen => glucose-6P (module M00855, partly present)
1. Starch => D-Glucose 1-phosphate. Starch + Orthophosphate <=> Amylose + D-Glucose 1-phosphate (R02111, EC 2.4.1.1). Catalysed by glycogen phosphorylase: Anae109_0921; 4-alpha-glucanotransferase: Anae109_0318, Anae109_2966, Anae109_3072.
2. D-Glucose 1-phosphate <=> D-Glucose 6-phosphate (R08639, EC 5.4.2.2). Catalysed by phosphoglucomutase: Anae109_1780; phosphomannomutase / phosphoglucomutase: Anae109_0166.

## Further reactions
  D-Glucose => D-Glucose 6-phosphate. ATP + D-Glucose <=> ADP + D-Glucose 6-phosphate (R00299, EC 2.7.1.2). Catalysed by glucokinase: Anae109_0167.
  D-Glucose + ADP-glucose => alpha,alpha-Trehalose. ADP-glucose + D-Glucose <=> alpha,alpha-Trehalose + ADP (R08946, EC 2.4.1.245). Catalysed by trehalose synthase: Anae109_3637.
  D-Glucose + UDP-glucose => alpha,alpha-Trehalose. UDP-glucose + D-Glucose <=> alpha,alpha-Trehalose + UDP (R11306, EC 2.4.1.245). Catalysed by trehalose synthase: Anae109_3637.
  D-Glucose 6-phosphate <=> D-Fructose 6-phosphate (R00771, EC 5.3.1.9). Catalysed by glucose-6-phosphate isomerase: Anae109_2086.
  UDP-glucose + D-Glucose 6-phosphate => alpha,alpha'-Trehalose 6-phosphate. UDP-glucose + alpha-D-Glucose 6-phosphate <=> UDP + alpha,alpha'-Trehalose 6-phosphate (R02737, EC 2.4.1.15). Catalysed by trehalose 6-phosphate synthase: Anae109_2390; trehalose 6-phosphate synthase/phosphatase: Anae109_3011.
  alpha,alpha'-Trehalose 6-phosphate => alpha,alpha-Trehalose. alpha,alpha'-Trehalose 6-phosphate + H2O <=> alpha,alpha-Trehalose + Orthophosphate (R02778, EC 3.1.3.12). Catalysed by trehalose 6-phosphate phosphatase: Anae109_1131, Anae109_2389; trehalose 6-phosphate synthase/phosphatase: Anae109_3011.
  D-Glucose 1-phosphate + ADP-glucose => alpha-Maltose 1-phosphate. ADP-glucose + D-Glucose 1-phosphate <=> ADP + alpha-Maltose 1-phosphate (R11530, EC 2.4.1.342). Catalysed by alpha-maltose-1-phosphate synthase: Anae109_0054.
  alpha-Maltose 1-phosphate => Amylose. alpha-Maltose 1-phosphate + Amylose(n) <=> Orthophosphate + Amylose(n+2) (R09994, EC 2.4.99.16). Catalysed by starch synthase (maltosyl-transferring): Anae109_3071.
  Cellobiose => D-Glucose. Cellobiose + H2O <=> 2 D-Glucose (R00306, EC 3.2.1.21). Catalysed by beta-glucosidase: Anae109_3267.
  Cellodextrin => Cellobiose + D-Glucose. Cellodextrin + (n-2) H2O <=> (n-2) D-Glucose + Cellobiose (R02887, EC 3.2.1.21). Catalysed by beta-glucosidase: Anae109_3267.
  Starch <=> Dextrin + Maltose (R02112, EC 3.2.1.1). Catalysed by maltose alpha-D-glucosyltransferase / alpha-amylase: Anae109_2968.
  Maltose <=> alpha,alpha-Trehalose (R01557, EC 5.4.99.16). Catalysed by maltose alpha-D-glucosyltransferase / alpha-amylase: Anae109_2968.
  Maltose => D-Glucose + Amylose. Amylose + n D-Glucose <=> n Maltose (R05196, EC 2.4.1.25). Catalysed by 4-alpha-glucanotransferase: Anae109_0318, Anae109_2966, Anae109_3072.
  Maltodextrin => Maltose. Maltodextrin + H2O <=> Maltose (R11262, EC 3.2.1.1). Catalysed by maltose alpha-D-glucosyltransferase / alpha-amylase: Anae109_2968.
  D-Fructose => D-Fructose 6-phosphate. ATP + D-Fructose <=> ADP + D-Fructose 6-phosphate (R00760, EC 2.7.1.4). Catalysed by fructokinase: Anae109_2461.
  Dextran <=> Isomaltose (R11309, EC 3.2.1.11). Catalysed by dextranase: Anae109_3331.
  beta-D-Glucoside => D-Glucose. beta-D-Glucoside + H2O <=> D-Glucose + ROH (R03527, EC 3.2.1.21). Catalysed by beta-glucosidase: Anae109_3267.

## Compounds on the reference map, across all species
UDP-glucose; D-Glucose; D-Fructose 6-phosphate; Sucrose; D-Glucose 6-phosphate; D-Fructose; D-Glucose 1-phosphate; Cellobiose; Maltose; Isomaltose; Starch; Dextran; GDP-glucose; ADP-glucose; CDP-glucose; beta-D-Glucose 1-phosphate; alpha,alpha'-Trehalose 6-phosphate; Amylose; Dextrin; Cellulose; beta-D-Glucoside; 1,3-beta-D-Glucan; Cyclomaltodextrin; alpha,alpha-Trehalose; alpha-D-Glucose 1,6-bisphosphate; Levanbiose; Cellodextrin; Maltodextrin; Sucrose 6'-phosphate; Maltose 6'-phosphate; (2,1-beta-D-Fructosyl)n; 6-Phospho-beta-D-glucosyl-(1,4)-D-glucose; 3-Ketosucrose; Levan; 1-alpha-D-[(1->4)-alpha-D-Glucosyl](n-1)-alpha-D-glucopyranoside; Sucrose 6-phosphate; alpha-Maltose 1-phosphate

## Modules complete in this genome
  Trehalose biosynthesis, D-glucose-1P => trehalose (M00565)
  Glycogen biosynthesis, glucose-1P => glycogen/starch (M00854)

## Related pathways
  Glycolysis / Gluconeogenesis; Amino sugar and nucleotide sugar metabolism
